Vitamin B2 metabolism in Klebsiella michiganensis 10 5242
Subsystem of AGORA2 Klebsiella michiganensis 10 5242, a genome-scale metabolic model of Klebsiella michiganensis 10 5242, version 2.01. It holds 13 reactions and 12 genes.
Reactions are grouped by the subsystem they have in other AGORA2 strains.

reaction | equation | compartment | EC | gene rule | PMID
3,4-Dihydroxy-2-butanone-4-phosphate synthase | D-ribulose 5-phosphate(2-) → 3,4-dihydroxy-2-butanone 4-phosphate + Formate + H+ | cytoplasm | 4.1.99.12 | Klebsiella_michiganensis_10_5242__.RAST.CDS.1288 and Klebsiella_michiganensis_10_5242__.RAST.CDS.3661 | -
riboflavin synthase | 4-(1-D-Ribitylamino)-5-aminouracil + 3,4-dihydroxy-2-butanone 4-phosphate → 6,7-Dimethyl-8-(1-D-ribityl)lumazine + 2 H2O + phosphate | cytoplasm | 2.5.1.9 | Klebsiella_michiganensis_10_5242__.RAST.CDS.187 | -
riboflavin synthase | 2 6,7-Dimethyl-8-(1-D-ribityl)lumazine → 4-(1-D-Ribitylamino)-5-aminouracil + Riboflavin | cytoplasm | 2.5.1.9 | Klebsiella_michiganensis_10_5242__.RAST.CDS.2012 | -
Riboflavin Kinase | ATP + Riboflavin → ADP + FMN + H+ | cytoplasm | 2.7.1.26 | Klebsiella_michiganensis_10_5242__.RAST.CDS.5187 and Klebsiella_michiganensis_10_5242__.RAST.CDS.5187 | -
FMN Adenylyltransferase | ATP + FMN + H+ → FAD + Diphosphate | cytoplasm | 2.7.7.2 | Klebsiella_michiganensis_10_5242__.RAST.CDS.5187 and Klebsiella_michiganensis_10_5242__.RAST.CDS.5187 | -
FMN reductase | FMN + H+ + NADH → Reduced FMN + NAD+ | cytoplasm | 1.5.1.29 | Klebsiella_michiganensis_10_5242__.RAST.CDS.909 | -
Ferroxidase | 4 Fe2+ + 4 H+ + O2 → 4 Fe3+ + 2 H2O | cytoplasm | 1.16.3.1 | Klebsiella_michiganensis_10_5242__.RAST.CDS.699 | -
GTP cyclohydrolase II | GTP + 3 H2O → 2,5-Diamino-6-hydroxy-4-(5-phosphoribosylamino)-pyrimidine + Formate + 2 H+ + Diphosphate | cytoplasm | 3.5.4.25 | Klebsiella_michiganensis_10_5242__.RAST.CDS.1288 | -
diaminohydroxyphosphoribosylaminopyrimidine deaminase | 2,5-Diamino-6-hydroxy-4-(5-phosphoribosylamino)-pyrimidine + H2O + H+ → 5-Amino-6-(5-phosphoribosylamino)uracil + Ammonium | cytoplasm | 3.5.4.26 | Klebsiella_michiganensis_10_5242__.RAST.CDS.186 and Klebsiella_michiganensis_10_5242__.RAST.CDS.186 | -
5-amino-6-(5-phosphoribosylamino)uracil reductase | 5-Amino-6-(5-phosphoribosylamino)uracil + H+ + NADPH → 5-Amino-6-(5-phosphoribitylamino)uracil + NADP+ | cytoplasm | 1.1.1.193 | Klebsiella_michiganensis_10_5242__.RAST.CDS.186 | -
pyrimidine phosphatase | 5-Amino-6-(5-phosphoribitylamino)uracil + H2O → 4-(1-D-Ribitylamino)-5-aminouracil + phosphate | cytoplasm | 3.1.3.- | - | -
GTP diphosphokinase | ATP + GTP → AMP + Guanosine 3-diphosphate 5-triphosphate + H+ | cytoplasm | 2.7.6.5 | Klebsiella_michiganensis_10_5242__.RAST.CDS.3313 or Klebsiella_michiganensis_10_5242__.RAST.CDS.4266 | -
5-Nucleotidase (dTMP) | H2O + NMN → phosphate + N-Ribosylnicotinamide | cytoplasm | 3.1.3.35, 3.1.3.5, 3.1.3.89 | Klebsiella_michiganensis_10_5242__.RAST.CDS.288 or Klebsiella_michiganensis_10_5242__.RAST.CDS.4762 | -